# Taurine and hypotaurine metabolism - Kalymmatonema gypsitolerans
KEGG pathway scys00430
Organism: Kalymmatonema gypsitolerans (Prokaryotes > Bacteria > Cyanobacteriota > Kalymmatonema)
Derived from the reference map by orthology, which does not show that the pathway is active here.
Only part of this genome's gene assignments is listed here.
Class: Metabolism > Metabolism of other amino acids

Reactions
* Acetyl phosphate <=> Acetate. ATP + Acetate <=> ADP + Acetyl phosphate (R00315, EC 2.7.2.1). Catalysed by acetate kinase: ackA (NIES4073_64670).
* Taurine => 5-L-Glutamyl-taurine. (5-L-Glutamyl)-peptide + Taurine <=> Peptide + 5-L-Glutamyl-taurine (R01687, EC 2.3.2.2). Catalysed by gamma-glutamyltranspeptidase / glutathione hydrolase: NIES4073_09760.
